Vancomycin resistance - Melittangium boletus
KEGG pathway mbd01502
Organism: Melittangium boletus (Prokaryotes > Bacteria > Myxococcota > Melittangium)
Derived from the reference map by orthology, which does not show that the pathway is active here.
Only part of this genome's gene assignments is listed here.
Class: Human Diseases > Drug resistance: antimicrobial

Vancomycin (VCM) is a glycopeptide antibiotic agent that inhibits the synthesis of peptidolgycan in the production of bacterial cell walls. It is active in most Gram-positive bacteria and acts by binding to the D-Ala-D-Ala C-terminus of pentapeptide, thus blocking the addition of subunits to the peptidoglycan backbone. The resistance to VCM was first described among enterococci in the late 1980s in Europe. Subsequently, vancomycin-resistant enteococci (VRE) have been observed in many countries. The genes encoding resistance are carried on plasmids that can tranfer themselves from cell to cell and on tranponsons that can jump from plamids to the chromosome. Up to now, at least six resistance operon types are characterized, namely VanA, VanB, VanC, VanD, VanE and VanG. The VanA and VanB operons are detected on plasmids or in the chromosome, whereas the rest are found in the chromosome. In addition, Streptomyces, which is non-pathogenic, non-glycopeptide-producing actinomycete, also shows high-level resistance to VCM. In Streptomyces, novel genes (vanK and vanJ) are characterized with no counterparts found in the resistance clusters of pathogenic bacteria. The expression of vancomycin resistance pathway is induced by the VanS-VanR two component system, and D-Ala-D-Lac or D-Ala-D-Ser dipsipeptides are formed in place of D-Ala-D-Ala dipeptide. Thus, VCM cannot bind to pentadepsipeptide[D-Lac] or pentadepsipeptide[D-Ser]. The D-Ala-D-Lac variation shows high levels of resistance to VCM, especially in VanA type, wheras the D-Ala-D-Ser variation shows low levels of resistance. The modified pepidoglycan can interact with cross-linking enzymes (PBPs), thus cell wall is successfully formed.

Genes:
  MEBOL_001268: phospho-N-acetylmuramoyl-pentapeptide-transferase [K01000; EC 2.7.8.13]
  MEBOL_003620: alanine racemase [K01775; EC 5.1.1.1]
  MEBOL_001262: D-alanine--D-alanine ligase [K01921; EC 6.3.2.4]
  MEBOL_001387: D-alanine--D-alanine ligase [K01921; EC 6.3.2.4]
  MEBOL_001640: D-alanine--D-alanine ligase [K01921; EC 6.3.2.4]
  MEBOL_002444: hypothetical protein [K01921; EC 6.3.2.4]
  MEBOL_004626: D-alanine--D-alanine ligase [K01921; EC 6.3.2.4]
  MEBOL_001269: UDP-N-acetylmuramoylalanyl-D-glutamyl-2,6-diaminopimelate--D-alanyl-D-alanine ligase [K01929; EC 6.3.2.10]
  MEBOL_001265: UDP-N-acetylglucosamine--N-acetylmuramyl-(pentapeptide) pyrophosphoryl-undecaprenol N-acetylglucosamine transferase [K02563; EC 2.4.1.227]
  MEBOL_002049: hypothetical protein [K08641; EC 3.4.13.22]
